Menaquinone biosynthesis in Yinghuangia ASG 101

Genome GCF_021165735.1 (Actinomycetota); 7 of 12 orthologous groups present.

- MenH, 2-succinyl-6-hydroxy-2,4-cyclohexadiene-1-carboxylate synthase (COG0596; EC 4.2.99.20): LO772_RS00415 (WP_231776266.1, 317 aa), LO772_RS00460 (WP_231776272.1, 310 aa), LO772_RS00570 (WP_231776292.1, 287 aa), LO772_RS00905 (WP_231776357.1, 239 aa), LO772_RS02220 (WP_231776605.1, 287 aa), LO772_RS03005 (WP_231776754.1, 542 aa), LO772_RS03975 (WP_231776942.1, 287 aa), LO772_RS04895 (WP_231777114.1, 296 aa), LO772_RS04905 (WP_231777116.1, 312 aa), LO772_RS05765 (WP_231777275.1, 381 aa), LO772_RS06950 (WP_231777491.1, 324 aa), LO772_RS10450 (WP_231778124.1, 290 aa), LO772_RS12915 (WP_231779525.1, 300 aa), LO772_RS13920 (WP_231778727.1, 389 aa), LO772_RS14310 (WP_231778791.1, 325 aa), LO772_RS18940 (WP_231773211.1, 320 aa), LO772_RS19200 (WP_231773254.1, 306 aa), LO772_RS19335 (WP_231773276.1, 532 aa), LO772_RS20380 (WP_231773463.1, 257 aa), LO772_RS23725 (WP_231779691.1, 436 aa), LO772_RS29265 (WP_231775023.1, 280 aa), LO772_RS30755 (WP_231775295.1, 393 aa), LO772_RS31655 (WP_231775460.1, 278 aa), LO772_RS32225 (WP_231775563.1, 275 aa), LO772_RS32885 (WP_231775679.1, 263 aa), LO772_RS34700 (WP_231776012.1, 553 aa), LO772_RS34720 (WP_231776016.1, 299 aa), LO772_RS34760 (WP_231776024.1, 275 aa), LO772_RS34815 (WP_231776033.1, 275 aa), LO772_RS34875 (WP_231776045.1, 263 aa)
  5-enolpyruvoyl-6-hydroxy-2-succinyl-cyclohex-3-ene-1-carboxylate = (1R,6R)-6-hydroxy-2-succinyl-cyclohexa-2,4-diene-1-carboxylate + pyruvate
- MenE/FadK, O-succinylbenzoic acid-CoA ligase (COG0318; EC 6.2.1.26): LO772_RS01640 (WP_231776493.1, 2598 aa), LO772_RS02465 (WP_231776652.1, 533 aa), LO772_RS02470 (WP_231776653.1, 542 aa), LO772_RS02480 (WP_231776655.1, 500 aa), LO772_RS02575 (WP_231776674.1, 1130 aa), LO772_RS02660 (WP_231776688.1, 547 aa), LO772_RS02665 (WP_231776689.1, 543 aa), LO772_RS03355 (WP_231776822.1, 516 aa), LO772_RS03550 (WP_231776861.1, 485 aa), LO772_RS03560 (WP_231776863.1, 513 aa), LO772_RS04985 (WP_231777132.1, 548 aa), LO772_RS05165 (WP_231777167.1, 510 aa), LO772_RS06015 (WP_231777321.1, 527 aa), LO772_RS06230 (WP_231777363.1, 480 aa), LO772_RS06250 (WP_231777367.1, 479 aa), LO772_RS06260 (WP_231777369.1, 513 aa), LO772_RS06730 (WP_231777453.1, 601 aa), LO772_RS07380 (WP_231777572.1, 4745 aa), LO772_RS08525 (WP_231777778.1, 510 aa), LO772_RS08775 (WP_231777821.1, 459 aa), LO772_RS10580 (WP_231778147.1, 572 aa), LO772_RS10735 (WP_231778173.1, 580 aa), LO772_RS10770 (WP_231778180.1, 497 aa), LO772_RS17730 (WP_231779605.1, 562 aa), LO772_RS18270 (WP_231773095.1, 547 aa), LO772_RS19825 (WP_231773363.1, 267 aa), LO772_RS20005 (WP_231773392.1, 520 aa), LO772_RS20190 (WP_231773426.1, 514 aa), LO772_RS20310 (WP_231773449.1, 540 aa), LO772_RS21655 (WP_231773692.1, 251 aa), LO772_RS23135 (WP_231773945.1, 485 aa), LO772_RS25930 (WP_231774441.1, 539 aa), LO772_RS27755 (WP_231774761.1, 537 aa), LO772_RS29980 (WP_231775155.1, 485 aa), LO772_RS30605 (WP_269453118.1, 569 aa), LO772_RS31155 (WP_231775366.1, 90 aa), LO772_RS31235 (WP_231775382.1, 524 aa), LO772_RS31350 (WP_231775405.1, 468 aa), LO772_RS31375 (WP_231775410.1, 536 aa), LO772_RS31670 (WP_269453122.1, 580 aa), LO772_RS32285 (WP_231775574.1, 122 aa), LO772_RS32330 (WP_231775583.1, 553 aa), LO772_RS32365 (WP_231775587.1, 504 aa), LO772_RS33330 (WP_231775758.1, 493 aa), LO772_RS35050 (WP_231776075.1, 520 aa), LO772_RS35065 (WP_269453141.1, 537 aa), LO772_RS35075 (WP_231776079.1, 343 aa), LO772_RS35175 (WP_231776097.1, 488 aa), LO772_RS35215 (WP_231776104.1, 531 aa)
  2-succinylbenzoate + ATP + CoA = 2-succinylbenzoyl-CoA + AMP + diphosphate
- FadM, 1,4-dihydroxy-2-naphthoyl-CoA hydrolase (COG0824; EC 3.1.2.28): LO772_RS04855 (WP_231777106.1, 152 aa), LO772_RS22900 (WP_231773905.1, 135 aa)
  1,4-dihydroxy-2-naphthoyl-CoA + H2O = 1,4-dihydroxy-2-naphthoate + CoA + H(+)
- MqnA, Chorismate dehydratase (COG1427; EC 4.2.1.151): LO772_RS14750 (WP_231779558.1, 298 aa)
  chorismate = 3-[(1-carboxyvinyl)-oxy]benzoate + H2O
- Add, 6-amino-6-deoxyfutalosine deaminase (COG1816; EC 3.5.4.40): LO772_RS13250 (WP_231778610.1, 373 aa), LO772_RS14225 (WP_231778778.1, 344 aa)
  6-amino-6-deoxyfutalosine + H2O + H(+) = futalosine + NH4(+)
- MtnN, Futalosine hydrolase (COG0775; EC 3.2.2.26): LO772_RS08830 (WP_231777832.1, 259 aa), LO772_RS15240 (WP_231778941.1, 216 aa)
  futalosine + H2O = dehypoxanthine futalosine + hypoxanthine
- MqnD, 1,4-dihydroxy-6-naphtoate synthase (COG2107; EC 4.1.-.-): LO772_RS15245 (WP_231778942.1, 283 aa)
Not found in this genome: MenF (COG1169), MenD (COG1165), MenC (COG1441), MenB (COG0447), MenA (COG1575)
